# Protein biosynthesis > translation initiation > Pre-Initiation Complex (PIC) module > eIF3 mRNA-to-PIC binding complex > component eIF3m

Organism: Aquilegia oxysepala
Source: MapMan bin assignment (PLAZA 5.0)

Genes assigned to this bin (1):
- Aqoxy3G03656

Identifier: 17.4.1.3.13
Parent bin: Protein biosynthesis > translation initiation > Pre-Initiation Complex (PIC) module > eIF3 mRNA-to-PIC binding complex
